# Lipid metabolism > glycerolipid biosynthesis > phosphatidylethanolamine

Organism: Calamus simplicifolius
Source: MapMan bin assignment (PLAZA 5.0)

Lipid metabolism > glycerolipid biosynthesis > phosphatidylethanolamine > CDP-ethanolamine pathway (16):
CALSI_Maker00043437 CALSI_Maker00047760 CALSI_Maker00005733 CALSI_Maker00012271 CALSI_Maker00014305 CALSI_Maker00009319 CALSI_Maker00049594 CALSI_Maker00032563 CALSI_Maker00013587 CALSI_Maker00023768 CALSI_Maker00000375 CALSI_Maker00004635 CALSI_Maker00049630 CALSI_Maker00029693 CALSI_Maker00021512 CALSI_Maker00016249

Lipid metabolism > glycerolipid biosynthesis > phosphatidylethanolamine > extramitochondrial phosphatidylserine decarboxylation pathway (2):
CALSI_Maker00040045, CALSI_Maker00040033

Lipid metabolism > glycerolipid biosynthesis > phosphatidylethanolamine > mitochondrial phosphatidylserine decarboxylation pathway (10):
CALSI_Maker00049238, CALSI_Maker00028508, CALSI_Maker00002535, CALSI_Maker00003368, CALSI_Maker00028102, CALSI_Maker00021525, CALSI_Maker00001362, CALSI_Maker00034938, CALSI_Maker00022502, CALSI_Maker00012058

Lipid metabolism > glycerolipid biosynthesis > phosphatidylethanolamine > lyso-phosphatidylethanolamine acyltransferase (LPEAT) (4):
CALSI_Maker00009329, CALSI_Maker00029182, CALSI_Maker00039647, CALSI_Maker00040339

Identifier: 5.2.4
Parent bin: Lipid metabolism > glycerolipid biosynthesis
Child terms with annotated genes: Lipid metabolism > glycerolipid biosynthesis > phosphatidylethanolamine > CDP-ethanolamine pathway (16); Lipid metabolism > glycerolipid biosynthesis > phosphatidylethanolamine > extramitochondrial phosphatidylserine decarboxylation pathway (2); Lipid metabolism > glycerolipid biosynthesis > phosphatidylethanolamine > mitochondrial phosphatidylserine decarboxylation pathway (10); Lipid metabolism > glycerolipid biosynthesis > phosphatidylethanolamine > lyso-phosphatidylethanolamine acyltransferase (LPEAT) (4)
